Pathway: Terpenoid backbone biosynthesis - Corynebacterium argentoratense
KEGG pathway caz00900
Organism: Corynebacterium argentoratense (Prokaryotes > Bacteria > Actinomycetota > Corynebacterium)
The steps and any description are KEGG's general ones. This genome's genes are matched to them by orthology.
Class: Metabolism > Metabolism of terpenoids and polyketides

## C5 isoprenoid biosynthesis, non-mevalonate pathway (module M00096, complete in this genome)
1. D-Glyceraldehyde 3-phosphate + Pyruvate <=> 1-Deoxy-D-xylulose 5-phosphate. Pyruvate + D-Glyceraldehyde 3-phosphate <=> 1-Deoxy-D-xylulose 5-phosphate + CO2 (R05636, EC 2.2.1.7). Catalysed by 1-deoxy-D-xylulose-5-phosphate synthase: CARG_05540.
2. 1-Deoxy-D-xylulose 5-phosphate => 2-C-Methyl-D-erythritol 4-phosphate. 2-C-Methyl-D-erythritol 4-phosphate + NADP+ <=> 1-Deoxy-D-xylulose 5-phosphate + NADPH + H+ (R05688, EC 1.1.1.267). Catalysed by 1-deoxy-D-xylulose-5-phosphate reductoisomerase: CARG_05990.
3. 2-C-Methyl-D-erythritol 4-phosphate => 4-(Cytidine 5'-diphospho)-2-C-methyl-D-erythritol. 2-C-Methyl-D-erythritol 4-phosphate + CTP <=> 4-(Cytidine 5'-diphospho)-2-C-methyl-D-erythritol + Diphosphate (R05633, EC 2.7.7.60). Catalysed by 2-C-methyl-D-erythritol 4-phosphate cytidylyltransferase: CARG_08620.
4. 4-(Cytidine 5'-diphospho)-2-C-methyl-D-erythritol => 2-Phospho-4-(cytidine 5'-diphospho)-2-C-methyl-D-erythritol. 4-(Cytidine 5'-diphospho)-2-C-methyl-D-erythritol + ATP <=> 2-Phospho-4-(cytidine 5'-diphospho)-2-C-methyl-D-erythritol + ADP (R05634, EC 2.7.1.148). Catalysed by 4-diphosphocytidyl-2-C-methyl-D-erythritol kinase: CARG_02925.
5. 2-Phospho-4-(cytidine 5'-diphospho)-2-C-methyl-D-erythritol => 2-C-Methyl-D-erythritol 2,4-cyclodiphosphate. 2-Phospho-4-(cytidine 5'-diphospho)-2-C-methyl-D-erythritol <=> 2-C-Methyl-D-erythritol 2,4-cyclodiphosphate + CMP (R05637, EC 4.6.1.12). Catalysed by 2-C-methyl-D-erythritol 2,4-cyclodiphosphate synthase: CARG_08615.
6. 2-C-Methyl-D-erythritol 2,4-cyclodiphosphate => 1-Hydroxy-2-methyl-2-butenyl 4-diphosphate. 2-C-Methyl-D-erythritol 2,4-cyclodiphosphate + 2 Reduced ferredoxin <=> 1-Hydroxy-2-methyl-2-butenyl 4-diphosphate + H2O + 2 Oxidized ferredoxin (R08689, EC 1.17.7.1). Catalysed by (E)-4-hydroxy-3-methylbut-2-enyl-diphosphate synthase: CARG_05980. Alternatively: 1-Hydroxy-2-methyl-2-butenyl 4-diphosphate + H2O + Oxidized flavodoxin <=> 2-C-Methyl-D-erythritol 2,4-cyclodiphosphate + Reduced flavodoxin (R10859, EC 1.17.7.3). Catalysed by (E)-4-hydroxy-3-methylbut-2-enyl-diphosphate synthase: CARG_05980.
7. 1-Hydroxy-2-methyl-2-butenyl 4-diphosphate => Isopentenyl diphosphate. 1-Hydroxy-2-methyl-2-butenyl 4-diphosphate + 2 Reduced ferredoxin + 2 H+ <=> Isopentenyl diphosphate + 2 Oxidized ferredoxin + H2O (R05884, EC 1.17.7.4). Catalysed by 4-hydroxy-3-methylbut-2-en-1-yl diphosphate reductase: CARG_03515.
8. Isopentenyl diphosphate <=> Dimethylallyl diphosphate (R01123, EC 5.3.3.2). Catalysed by isopentenyl-diphosphate Delta-isomerase: CARG_07225.

## C10-C20 isoprenoid biosynthesis, bacteria (module M00364, complete in this genome)
1. Dimethylallyl diphosphate + Isopentenyl diphosphate => Geranyl diphosphate. Dimethylallyl diphosphate + Isopentenyl diphosphate <=> Diphosphate + Geranyl diphosphate (R01658, EC 2.5.1.1). Catalysed by geranylgeranyl diphosphate synthase, type I: CARG_06725.
2. Geranyl diphosphate + Isopentenyl diphosphate => trans,trans-Farnesyl diphosphate. Geranyl diphosphate + Isopentenyl diphosphate <=> Diphosphate + trans,trans-Farnesyl diphosphate (R02003, EC 2.5.1.10). Catalysed by geranylgeranyl diphosphate synthase, type I: CARG_06725.
3. trans,trans-Farnesyl diphosphate + Isopentenyl diphosphate => Geranylgeranyl diphosphate. trans,trans-Farnesyl diphosphate + Isopentenyl diphosphate <=> Diphosphate + Geranylgeranyl diphosphate (R02061, EC 2.5.1.29). Catalysed by geranylgeranyl diphosphate synthase, type I: CARG_06725.

## Further reactions
* Acetyl-CoA <=> Acetoacetyl-CoA. 2 Acetyl-CoA <=> CoA + Acetoacetyl-CoA (R00238, EC 2.3.1.9). Catalysed by acetyl-CoA C-acetyltransferase: CARG_08375.
* Geranyl diphosphate + Isopentenyl diphosphate => 2-cis,6-trans-Farnesyl diphosphate. Geranyl diphosphate + Isopentenyl diphosphate <=> 2-cis,6-trans-Farnesyl diphosphate + Diphosphate (R08528, EC 2.5.1.68). Catalysed by short-chain Z-isoprenyl diphosphate synthase: CARG_03420.
* 1-Hydroxy-2-methyl-2-butenyl 4-diphosphate => Dimethylallyl diphosphate. Dimethylallyl diphosphate + 2 Oxidized ferredoxin + H2O <=> 1-Hydroxy-2-methyl-2-butenyl 4-diphosphate + 2 Reduced ferredoxin + 2 H+ (R08210, EC 1.17.7.4). Catalysed by 4-hydroxy-3-methylbut-2-en-1-yl diphosphate reductase: CARG_03515.
* trans,trans-Farnesyl diphosphate => di-trans,poly-cis-Undecaprenyl diphosphate. trans,trans-Farnesyl diphosphate + 8 Isopentenyl diphosphate <=> di-trans,poly-cis-Undecaprenyl diphosphate + 8 Diphosphate (R06447, EC 2.5.1.31). Catalysed by undecaprenyl diphosphate synthase: CARG_07145.

## Modules complete in this genome
* C10-C20 isoprenoid biosynthesis, bacteria (M00364)
* C10-C20 isoprenoid biosynthesis, archaea (M00365)
* C5 isoprenoid biosynthesis, non-mevalonate pathway (M00096)
